Pathway: Acarbose and validamycin biosynthesis - Rhodomicrobium lacus
KEGG pathway rlac00525
Organism: Rhodomicrobium lacus (Prokaryotes > Bacteria > Alphaproteobacteria > Rhodomicrobium)
Derived from the reference map by orthology, which does not show that the pathway is active here.
Only part of this genome's gene assignments is listed here.
Class: Metabolism > Biosynthesis of other secondary metabolites

## Reactions
D-Glucose 1-phosphate => dTDP-glucose. dTTP + D-Glucose 1-phosphate <=> Diphosphate + dTDP-glucose (R02328, EC 2.7.7.24). Catalysed by glucose-1-phosphate thymidylyltransferase: rfbA (QMO75_15210).
dTDP-glucose => dTDP-4-oxo-6-deoxy-D-glucose. dTDP-glucose <=> dTDP-4-oxo-6-deoxy-D-glucose + H2O (R06513, EC 4.2.1.46). Catalysed by dTDP-glucose 4,6-dehydratase: rfbB (QMO75_15205).
